Thiamine diphosphate biosynthesis in Natrialba magadii ATCC 43099

Class: Cofactor biosynthesis. Proteins placed by automatic annotation (unreviewed entries).

Sub-pathway: 4-methyl-5-(2-phosphoethyl)-thiazole from 5-(2-hydroxyethyl)-4-methylthiazole
Step 1 of 1: hydroxyethylthiazole kinase (EC 2.7.1.50). Genes: thiM (Nmag_1810, D3SUX6)
  5-(2-hydroxyethyl)-4-methylthiazole + ATP = 4-methyl-5-(2-phosphooxyethyl)-thiazole + ADP + H(+) [RHEA:24212]

Sub-pathway: thiamine phosphate from 4-amino-2-methyl-5-diphosphomethylpyrimidine and 4-methyl-5-(2-phosphoethyl)-thiazole
Step 1 of 1: thiamine phosphate synthase (EC 2.5.1.3). Genes: thiE (Nmag_1811, D3SUX7)
  2-[(2R,5Z)-2-carboxy-4-methylthiazol-5(2H)-ylidene]ethyl phosphate + 4-amino-2-methyl-5-(diphosphooxymethyl)pyrimidine + 2 H(+) = thiamine phosphate + CO2 + diphosphate [RHEA:47844]
  2-(2-carboxy-4-methylthiazol-5-yl)ethyl phosphate + 4-amino-2-methyl-5-(diphosphooxymethyl)pyrimidine + 2 H(+) = thiamine phosphate + CO2 + diphosphate [RHEA:47848]
  4-methyl-5-(2-phosphooxyethyl)-thiazole + 4-amino-2-methyl-5-(diphosphooxymethyl)pyrimidine + H(+) = thiamine phosphate + diphosphate [RHEA:22328]

Sub-pathway: thiamine diphosphate from thiamine phosphate
Step 1 of 1: thiamine-phosphate kinase (EC 2.7.4.16). Genes: thiL (Nmag_1515, D3STS4)
  thiamine phosphate + ATP = thiamine diphosphate + ADP [RHEA:15913]

Not placed at a step:
Member: tRNA uracil 4-sulfurtransferase (EC 2.8.1.4). Genes: thiI (Nmag_3460, D3STE3)
  [ThiI sulfur-carrier protein]-S-sulfanyl-L-cysteine + a uridine in tRNA + 2 reduced [2Fe-2S]-[ferredoxin] + ATP + H(+) = [ThiI sulfur-carrier protein]-L-cysteine + a 4-thiouridine in tRNA + 2 oxidized [2Fe-2S]-[ferredoxin] + AMP + diphosphate [RHEA:24176]
  [ThiS sulfur-carrier protein]-C-terminal Gly-Gly-AMP + S-sulfanyl-L-cysteinyl-[cysteine desulfurase] + AH2 = [ThiS sulfur-carrier protein]-C-terminal-Gly-aminoethanethioate + L-cysteinyl-[cysteine desulfurase] + A + AMP + 2 H(+) [RHEA:43340]
Member: phosphomethylpyrimidine synthase (EC 4.1.99.17). Genes: thiC (Nmag_2593, D3SYW0)
  5-amino-1-(5-phospho-beta-D-ribosyl)imidazole + S-adenosyl-L-methionine = 4-amino-2-methyl-5-(phosphooxymethyl)pyrimidine + CO + 5'-deoxyadenosine + formate + L-methionine + 3 H(+) [RHEA:24840]
Member: sulfide-dependent adenosine diphosphate thiazole synthase (EC 2.4.2.59). Genes: thi4 (Nmag_2419, D3SXN1)
  hydrogen sulfide + glycine + NAD(+) = ADP-5-ethyl-4-methylthiazole-2-carboxylate + nicotinamide + 3 H2O + H(+) [RHEA:55704]
